# Coenzyme metabolism > coenzyme A biosynthesis > phosphopantetheine adenylyl transferase

Organism: Oryza sativa Japonica Group
Source: MapMan bin assignment (MapMan store resource 541)

Genes assigned to this bin (2):
- LOC9271371 (phosphopantetheine adenylyltransferase 2)
- LOC4342557 (phosphopantetheine adenylyltransferase 1-like)

Identifier: 7.4.5
Parent bin: Coenzyme metabolism > coenzyme A biosynthesis
